Basfia succiniciproducens JF4134

Carbohydrate-active enzymes of this genome, by CAZy family (locus or protein name [GenBank protein]).
Taxonomy ID: 653940
Lineage: cellular organisms; Bacteria; Pseudomonadati; Pseudomonadota; Gammaproteobacteria; Pasteurellales; Pasteurellaceae; Basfia
Glycoside Hydrolases (GH) in 20 proteins; GlycosylTransferases (GT) in 35 proteins; Polysaccharide Lyases (PL) in 2 proteins; Carbohydrate Esterases (CE) in 3 proteins; Carbohydrate-Binding Modules (CBM) in 5 proteins

GH2 (2): ACTUM4_01575 [XZG81741.1]; ACTUM4_01840 [XZG81789.1]
GH3 (1): ACTUM4_10400 (NagZ) [XZG81373.1]
GH13 (2): ACTUM4_07355 [XZG80806.1]; ACTUM4_03790 (TreC) [XZG82144.1]
GH20 (1): ACTUM4_03260 [XZG82044.1]
GH23 (3): ACTUM4_06260 (MltF) [XZG82444.1]; ACTUM4_05120 [XZG82386.1]; ACTUM4_10045 (MltC) [XZG81303.1]
GH24 (1): ACTUM4_01430 [XZG81716.1]
GH31 (1): ACTUM4_00280 [XZG81499.1]
GH32 (1): ACTUM4_02320 [XZG82408.1]
GH36 (1): ACTUM4_03760 [XZG82138.1]
GH77 (2): ACTUM4_03315 (MalQ) [XZG82055.1]; ACTUM4_07370 (MalQ) [XZG80809.1]
GH102 (1): ACTUM4_04630 (MltA) [XZG82293.1]
GH103 (1): ACTUM4_02280 [XZG81866.1]
GT2 (8): ACTUM4_00610 [XZG81562.1]; ACTUM4_00895 [XZG81618.1]; ACTUM4_10645 [XZG81410.1]; ACTUM4_02285 [XZG81867.1]; ACTUM4_03265 (PgaC) [XZG82045.1]; ACTUM4_00870 [XZG81613.1]; ACTUM4_02290 [XZG81868.1]; ACTUM4_00905 [XZG81620.1]
GT4 (3): ACTUM4_04790 [XZG82324.1]; ACTUM4_04775 [XZG82321.1]; ACTUM4_04785 [XZG82323.1]
GT5 (1): ACTUM4_03295 (GlgA) [XZG82051.1]
GT9 (5): ACTUM4_08230 (WaaF) [XZG80970.1]; ACTUM4_10650 [XZG81411.1]; ACTUM4_06955 [XZG80728.1]; ACTUM4_08220 (RfaC) [XZG80969.1]; ACTUM4_10680 [XZG81417.1]
GT19 (1): ACTUM4_10530 (LpxB) [XZG81396.1]
GT25 (2): ACTUM4_10685 [XZG81418.1]; ACTUM4_02300 [XZG81870.1]
GT28 (1): ACTUM4_05550 (MurG) [XZG80471.1]
GT30 (1): ACTUM4_06905 (WaaA) [XZG80719.1]
GT32 (1): ACTUM4_00025 [XZG81456.1]
GT35 (2): ACTUM4_07365 (MalP) [XZG80808.1]; ACTUM4_03290 [XZG82050.1]
GT41 (1): ACTUM4_08170 [XZG80959.1]
GT51 (3): ACTUM4_05130 (MtgA) [XZG82388.1]; ACTUM4_07010 [XZG80739.1]; ACTUM4_04145 (MrcB) [XZG82207.1]
GT111 (1): ACTUM4_00910 [XZG81621.1]
GT119 (2): ACTUM4_06370 (RodA) [XZG80621.1]; ACTUM4_05555 (FtsW) [XZG80472.1]
GT121 (1): ACTUM4_09700 [XZG81239.1]
GT129 (1): ACTUM4_02295 [XZG81869.1]
GTnc (1): ACTUM4_10690 [XZG81419.1]
PL9 (1): ACTUM4_05915 [XZG80538.1]
PL22 (1): ACTUM4_05905 [XZG80536.1]
CE4+GH153 (1): ACTUM4_03270 (PgaB) [XZG82046.1]
CE9 (1): ACTUM4_07985 (NagA) [XZG80922.1]
CE11 (1): ACTUM4_05520 (LpxC) [XZG80465.1]
CBM48+GH13 (2): ACTUM4_03305 (GlgX) [XZG82053.1]; ACTUM4_03310 (GlgB) [XZG82054.1]
CBM50 (2): ACTUM4_08255 (NlpD) [XZG80973.1]; ACTUM4_06445 (LysM) [XZG80636.1]
CBM50+CBM50+CBM50+CBM50 (1): ACTUM4_04880 [XZG82340.1]